Organism: Ovis aries

Receptors in cell-cell communication lists:
CD44: listed by ConnectomeDB2025; inferred from the human pair; PMID 26181364, 27834687
FLT1: listed by ConnectomeDB2025; inferred from the human pair; PMID 15637071, 8621427, 9393862
GPC1: listed by ConnectomeDB2025; inferred from the human pair; PMID 10196157
ITGA9: listed by ConnectomeDB2025; inferred from the human pair; PMID 17363377
ITGB1 (Integrin beta-1): listed by ConnectomeDB2025; inferred from the human pair; PMID 17363377
KDR: listed by ConnectomeDB2025; inferred from the human pair; PMID 15637071, 27834687, 8621427
NRP1: listed by ConnectomeDB2025; inferred from the human pair; PMID 11986311, 15637071, 15695515, 17222790, 25519242, 9529250
NRP2: listed by ConnectomeDB2025; inferred from the human pair; PMID 10748121, 16621967
PDGFRB: listed by ConnectomeDB2025; inferred from the human pair; PMID 29180757
PTPRZ1: listed by ConnectomeDB2025; inferred from the human pair; PMID 25644401

Ligand: VEGFA
Protein name: Vascular endothelial growth factor A